Pathway: Pentose phosphate pathway - Elizabethkingia anophelis NUHP1
KEGG pathway eao00030
Organism: Elizabethkingia anophelis NUHP1 (Prokaryotes > Bacteria > Bacteroidota > Elizabethkingia)
Projected from a reference pathway through KEGG orthologs, so not all of it need apply to this organism.
Class: Metabolism > Carbohydrate metabolism

The pentose phosphate pathway is a process of glucose turnover that produces NADPH as reducing equivalents and pentoses as essential parts of nucleotides. There are two different phases in the pathway. One is irreversible oxidative phase in which glucose-6P is converted to ribulose-5P by oxidative decarboxylation, and NADPH is generated. The other is reversible non-oxidative phase in which phosphorylated sugars are interconverted to generate xylulose-5P, ribulose-5P, and ribose-5P. Phosphoribosyl pyrophosphate (PRPP) formed from ribose-5P is an activated compound used in the biosynthesis of histidine and purine/pyrimidine nucleotides. This pathway map also shows the Entner-Doudoroff pathway where 6-P-gluconate is dehydrated and then cleaved into pyruvate and glyceraldehyde-3P.

Pentose phosphate pathway (Pentose phosphate cycle) (module M00004, complete in this genome)
1) beta-D-Glucose 6-phosphate => D-Glucono-1,5-lactone 6-phosphate. beta-D-Glucose 6-phosphate + NADP+ <=> D-Glucono-1,5-lactone 6-phosphate + NADPH + H+ (R02736, EC 1.1.1.363, 1.1.1.49). Catalysed by glucose-6-phosphate 1-dehydrogenase: BD94_2688. Alternatively: beta-D-Glucose 6-phosphate + NAD+ <=> D-Glucono-1,5-lactone 6-phosphate + NADH + H+ (R10907, EC 1.1.1.363). Catalysed by glucose-6-phosphate 1-dehydrogenase: BD94_2688.
2) D-Glucono-1,5-lactone 6-phosphate => 6-Phospho-D-gluconate. D-Glucono-1,5-lactone 6-phosphate + H2O <=> 6-Phospho-D-gluconate (R02035, EC 3.1.1.31). Catalysed by 6-phosphogluconolactonase: BD94_2689; 6-phosphogluconolactonase: BD94_1020, BD94_2636.
3) 6-Phospho-D-gluconate => D-Ribulose 5-phosphate. 6-Phospho-D-gluconate + NADP+ <=> D-Ribulose 5-phosphate + CO2 + NADPH + H+ (R01528, EC 1.1.1.44). Catalysed by 6-phosphogluconate dehydrogenase: BD94_2687. Alternatively: 6-Phospho-D-gluconate + NAD+ <=> D-Ribulose 5-phosphate + CO2 + NADH + H+ (R10221, EC 1.1.1.343). Catalysed by 6-phosphogluconate dehydrogenase: BD94_2687.
4) D-Ribulose 5-phosphate <=> D-Xylulose 5-phosphate (R01529, EC 5.1.3.1). Catalysed by ribulose-phosphate 3-epimerase: BD94_2265.
5) From the product of step 3: D-Ribulose 5-phosphate <=> D-Ribose 5-phosphate. D-Ribose 5-phosphate <=> D-Ribulose 5-phosphate (R01056, EC 5.3.1.6). Catalysed by ribose 5-phosphate isomerase B: BD94_4069.
6) D-Ribose 5-phosphate + D-Xylulose 5-phosphate <=> Sedoheptulose 7-phosphate + D-Glyceraldehyde 3-phosphate. Sedoheptulose 7-phosphate + D-Glyceraldehyde 3-phosphate <=> D-Ribose 5-phosphate + D-Xylulose 5-phosphate (R01641, EC 2.2.1.1). Catalysed by transketolase: BD94_3138, BD94_3139.
7) Sedoheptulose 7-phosphate + D-Glyceraldehyde 3-phosphate <=> D-Erythrose 4-phosphate + D-Fructose 6-phosphate (R08575, EC 2.2.1.2). Catalysed by transaldolase: BD94_2195.
8) D-Erythrose 4-phosphate + D-Xylulose 5-phosphate <=> D-Fructose 6-phosphate + D-Glyceraldehyde 3-phosphate. D-Fructose 6-phosphate + D-Glyceraldehyde 3-phosphate <=> D-Erythrose 4-phosphate + D-Xylulose 5-phosphate (R01067, EC 2.2.1.1). Catalysed by transketolase: BD94_3138, BD94_3139.
9) D-Fructose 6-phosphate <=> alpha-D-Glucose 6-phosphate. alpha-D-Glucose 6-phosphate <=> D-Fructose 6-phosphate (R13199, EC 5.3.1.9). Catalysed by glucose-6-phosphate isomerase: BD94_3890.
10) alpha-D-Glucose 6-phosphate <=> beta-D-Glucose 6-phosphate (R02739, EC 5.3.1.9). Catalysed by glucose-6-phosphate isomerase: BD94_3890.

Formaldehyde assimilation, ribulose monophosphate pathway (module M00345, partly present)
1) D-Ribulose 5-phosphate + Formaldehyde <=> D-arabino-Hex-3-ulose 6-phosphate. Reaction R05338. No gene is listed for this step.
2) D-arabino-Hex-3-ulose 6-phosphate <=> D-Fructose 6-phosphate. Reaction R05339. No gene is listed for this step.
3) D-Fructose 6-phosphate => D-Fructose 1,6-bisphosphate. ATP + D-Fructose 6-phosphate <=> ADP + D-Fructose 1,6-bisphosphate (R00756, EC 2.7.1.11). Catalysed by 6-phosphofructokinase 1: BD94_0726.
4) D-Fructose 1,6-bisphosphate <=> D-Glyceraldehyde 3-phosphate. D-Fructose 1,6-bisphosphate <=> Glycerone phosphate + D-Glyceraldehyde 3-phosphate (R01068, EC 4.1.2.13). Catalysed by fructose-bisphosphate aldolase, class II: BD94_3960.

Further reactions
2-Dehydro-3-deoxy-6-phospho-D-gluconate <=> D-Glyceraldehyde 3-phosphate + Pyruvate (R05605, EC 4.1.2.14). Catalysed by 2-dehydro-3-deoxyphosphogluconate aldolase / (4S)-4-hydroxy-2-oxoglutarate aldolase: BD94_0210, BD94_1001.
D-Ribose 5-phosphate <=> 5-Phospho-alpha-D-ribose 1-diphosphate. ATP + D-Ribose 5-phosphate <=> AMP + 5-Phospho-alpha-D-ribose 1-diphosphate (R01049, EC 2.7.6.1). Catalysed by ribose-phosphate pyrophosphokinase: BD94_3954.
2-Dehydro-3-deoxy-D-gluconate => 2-Dehydro-3-deoxy-6-phospho-D-gluconate. ATP + 2-Dehydro-3-deoxy-D-gluconate <=> ADP + 2-Dehydro-3-deoxy-6-phospho-D-gluconate (R01541, EC 2.7.1.45). Catalysed by 2-dehydro-3-deoxygluconokinase: BD94_0211, BD94_1000.
D-Fructose 1,6-bisphosphate => D-Fructose 6-phosphate. D-Fructose 1,6-bisphosphate + H2O <=> D-Fructose 6-phosphate + Orthophosphate (R00762, EC 3.1.3.11). Catalysed by fructose-1,6-bisphosphatase I: BD94_3050.
alpha-D-Glucose 6-phosphate <=> beta-D-Fructose 6-phosphate (R02740, EC 5.3.1.9). Catalysed by glucose-6-phosphate isomerase: BD94_3890.
D-Ribose <=> D-Ribose 5-phosphate. ATP + D-Ribose <=> ADP + D-Ribose 5-phosphate (R01051, EC 2.7.1.15). Catalysed by ribokinase: BD94_3352.
alpha-D-Ribose 1-phosphate <=> D-Ribose 5-phosphate (R01057, EC 5.4.2.2). Catalysed by phosphoglucomutase: BD94_2626.
beta-D-Glucose <=> D-Glucono-1,5-lactone. beta-D-Glucose + NAD+ <=> D-Glucono-1,5-lactone + NADH + H+ (R01520, EC 1.1.1.47). Catalysed by glucose 1-dehydrogenase: BD94_3605.
beta-D-Glucose <=> D-Glucono-1,5-lactone. beta-D-Glucose + NADP+ <=> D-Glucono-1,5-lactone + NADPH + H+ (R01521, EC 1.1.1.47). Catalysed by glucose 1-dehydrogenase: BD94_3605.
2-Deoxy-D-ribose 5-phosphate <=> D-Glyceraldehyde 3-phosphate. 2-Deoxy-D-ribose 5-phosphate <=> D-Glyceraldehyde 3-phosphate + Acetaldehyde (R01066, EC 4.1.2.4). Catalysed by deoxyribose-phosphate aldolase: BD94_0698.
Deoxyribose <=> 2-Deoxy-D-ribose 5-phosphate. 2-Deoxy-D-ribose 5-phosphate + ADP <=> Deoxyribose + ATP (R02750, EC 2.7.1.15). Catalysed by ribokinase: BD94_3352.

Compounds on the reference map, across all species
Pyruvate; D-Glucose; D-Fructose 6-phosphate; D-Ribose 5-phosphate; D-Glyceraldehyde 3-phosphate; 5-Phospho-alpha-D-ribose 1-diphosphate; D-Ribose; 3-Phospho-D-glycerate; D-Glucono-1,5-lactone; D-Ribulose 5-phosphate; 2-Dehydro-3-deoxy-D-gluconate; beta-D-Glucose; D-Xylulose 5-phosphate; D-Gluconic acid; D-Glycerate; D-Erythrose 4-phosphate; 6-Phospho-D-gluconate; D-Fructose 1,6-bisphosphate; D-Glyceraldehyde; alpha-D-Ribose 1-phosphate; 2-Phospho-D-glycerate; alpha-D-Glucose 6-phosphate; 2-Deoxy-D-ribose 1-phosphate; 2-Deoxy-D-ribose 5-phosphate; D-Ribose 1,5-bisphosphate; beta-D-Glucose 6-phosphate; D-Ribulose 1,5-bisphosphate; 6-Phospho-2-dehydro-D-gluconate; D-Glucono-1,5-lactone 6-phosphate; Deoxyribose; Sedoheptulose; 2-Amino-2-deoxy-D-gluconate; 2-Dehydro-3-deoxy-6-phospho-D-gluconate; Sedoheptulose 7-phosphate; D-arabino-Hex-3-ulose 6-phosphate; 2-Keto-D-gluconic acid; D-Glucosaminate-6-phosphate

Modules complete in this genome
Pentose phosphate pathway (Pentose phosphate cycle) (M00004)
PRPP biosynthesis, ribose-5P => PRPP (M00005)
Pentose phosphate pathway, oxidative phase, glucose-6P => ribulose-5P (M00006)
Pentose phosphate pathway, non-oxidative phase, fructose-6P => ribose-5P (M00007)

Related pathways
Glycolysis / Gluconeogenesis; Pentose and glucuronate interconversions; Galactose metabolism; Purine metabolism; Pyrimidine metabolism; Histidine metabolism; Glyoxylate and dicarboxylate metabolism; Vitamin B6 metabolism
